Organism: Pelagerythrobacter marensis. Proteins placed by automatic annotation (unreviewed entries).

Member: 3-hydroxyacyl-CoA dehydrogenase (EC 1.1.1.35). Genes: AM2010_1824 (A0A0G3X9K2)
  a (3S)-3-hydroxyacyl-CoA + NAD(+) = a 3-oxoacyl-CoA + NADH + H(+) [RHEA:22432]
Other members. Genes: AM2010_75 (A0A0G3X4R5)

Pathway: fatty acid beta-oxidation (lipid metabolism) in Pelagerythrobacter marensis.
